Bipolaris sorokiniana Step 82 post secure gene annotations (JorgeAEP/JorgeEspejel_MasterThesis): Pyrimidine metabolism
Organism: Bipolaris sorokiniana
54 reactions and 31 genes.

reaction | equation | compartment | EC | gene rule | PMID
UDP phosphohydrolase | H2O + UDP <-> Orthophosphate + UMP | cytosol | 3.6.1.5, 3.6.1.6 | COCSADRAFT_214433 or COCSADRAFT_316336 | -
ATP:UMP phosphotransferase | ATP + UMP <-> ADP + UDP | cytosol | 2.7.4.4, 2.7.4.14, 2.7.4.22 | COCSADRAFT_95193 | -
uridine triphosphate pyrophosphohydrolase | H2O + UTP <-> Diphosphate + UMP | cytosol | 3.6.1.9, 3.6.1.- | COCSADRAFT_120120 or COCSADRAFT_126815 | -
uridine 5'-monophosphate phosphohydrolase | H2O + UMP <-> Orthophosphate + Uridine | cytosol | 3.1.3.5, 3.1.3.- | COCSADRAFT_32652 or COCSADRAFT_171381 | -
ATP:uridine 5'-phosphotransferase | ATP + Uridine -> ADP + UMP | cytosol | 2.7.1.48, 2.7.1.213 | COCSADRAFT_155561 | -
orotidine-5'-phosphate carboxy-lyase (UMP-forming) | Orotidine 5'-phosphate <-> CO2 + UMP | cytosol | 4.1.1.23 | COCSADRAFT_179464 | -
UMP:diphosphate phospho-alpha-D-ribosyltransferase | Diphosphate + UMP <-> Uracil + 5-Phospho-alpha-D-ribose 1-diphosphate | cytosol | 2.4.2.9 | COCSADRAFT_82367 or COCSADRAFT_36277 | -
uracil hydro-lyase (adding D-ribose 5-phosphate;pseudouridine-5'-phosphate-forming) | Uracil + D-Ribose 5-phosphate <-> H2O + Pseudouridine 5'-phosphate | cytosol | 4.2.1.70 | COCSADRAFT_137719 | -
ATP:pseudouridine 5'-phosphotransferase | ATP + Pseudouridine <-> ADP + Pseudouridine 5'-phosphate | cytosol | 2.7.1.83 | COCSADRAFT_137719 | -
uridine ribohydrolase | H2O + Uridine <-> Uracil + D-Ribose | cytosol | 3.2.2.3, 3.2.2.8 | COCSADRAFT_40171 | -
orotidine-5'-phosphate:diphosphate phospho-alpha-D-ribosyl-transferase | Diphosphate + Orotidine 5'-phosphate <-> 5-Phospho-alpha-D-ribose 1-diphosphate + Orotate | cytosol | 2.4.2.10 | COCSADRAFT_313750 or COCSADRAFT_179464 | -
(S)-dihydroorotate:fumarate oxidoreductase | Fumarate + (S)-Dihydroorotate <-> Succinate + Orotate | cytosol | 1.3.98.1 | COCSADRAFT_162941 | -
(S)-dihydroorotate:quinone oxidoreductase | (S)-Dihydroorotate + Quinone <-> Orotate + Hydroquinone (C15603) | cytosol | 1.3.5.2 | COCSADRAFT_36224 | -
GTP:uridine 5'-phosphotransferase | GTP + Uridine <-> GDP + UMP | cytosol | 2.7.1.48 | COCSADRAFT_155561 | -
uridine 3'-monophosphate phosphohydrolase | H2O + 3'-UMP <-> Orthophosphate + Uridine | cytosol | 3.1.3.6 | COCSADRAFT_32652 | -
cytidine aminohydrolase | H2O + Cytidine <-> Ammonia + Uridine | cytosol | 3.5.4.5 | COCSADRAFT_119604 | -
ATP:UDP phosphotransferase | ATP + UDP <-> ADP + UTP | cytosol | 2.7.4.6 | COCSADRAFT_23633 | -
UTP phosphohydrolase | H2O + UTP <-> Orthophosphate + UDP | cytosol | 3.6.1.5, 3.6.1.39 | COCSADRAFT_214433 or COCSADRAFT_316336 | -
UTP:ammonia ligase (ADP-forming) | ATP + Ammonia + UTP <-> ADP + Orthophosphate + CTP | cytosol | 6.3.4.2 | COCSADRAFT_37655 | -
CTP diphosphohydrolase (diphosphate-forming); | H2O + CTP <-> Diphosphate + CMP | cytosol | 3.6.1.9, 3.6.1.65, 3.6.1.- | COCSADRAFT_120120 or COCSADRAFT_126815 | -
CTP phosphohydrolase | H2O + CTP <-> Orthophosphate + CDP | cytosol | 3.6.1.5 | COCSADRAFT_214433 or COCSADRAFT_316336 | -
ATP:CMP phosphotransferase | ATP + CMP <-> ADP + CDP | cytosol | 2.7.4.14, 2.7.4.25 | COCSADRAFT_95193 | -
CDP phosphohydrolase | H2O + CDP <-> Orthophosphate + CMP | cytosol | 3.6.1.5 | COCSADRAFT_214433 or COCSADRAFT_316336 | -
ATP:CDP phosphotransferase | ATP + CDP <-> ADP + CTP | cytosol | 2.7.4.6 | COCSADRAFT_23633 | -
UTP:L-glutamine amido-ligase (ADP-forming) | H2O + ATP + L-Glutamine + UTP <-> ADP + Orthophosphate + L-Glutamate + CTP | cytosol | 6.3.4.2 | COCSADRAFT_37655 | -
HCO3-:L-glutamine amido-ligase (ADP-forming, carbamate-phosphorylating) | H2O + 2 ATP + L-Glutamine + HCO3- <-> 2 ADP + Orthophosphate + L-Glutamate + Carbamoyl phosphate | cytosol | 6.3.5.5 | COCSADRAFT_78202 or COCSADRAFT_37906 or XP_007700786.1 | -
carbamoyl-phosphate:L-aspartate carbamoyltransferase | L-Aspartate + Carbamoyl phosphate <-> Orthophosphate + N-Carbamoyl-L-aspartate | cytosol | 2.1.3.2 | COCSADRAFT_78202 or COCSADRAFT_37906 | -
(S)-dihydroorotate amidohydrolase | H2O + (S)-Dihydroorotate <-> N-Carbamoyl-L-aspartate | cytosol | 3.5.2.3 | COCSADRAFT_78202 or COCSADRAFT_137881 or COCSADRAFT_37906 | -
2'-deoxycytidine diphosphate:oxidized-thioredoxin 2'-oxidoreductase | H2O + Thioredoxin disulfide + dCDP <-> CDP + Thioredoxin | cytosol | 1.17.4.1 | COCSADRAFT_33284 or COCSADRAFT_181130 | -
2'-deoxyuridine 5'-diphosphate:oxidized-thioredoxin 2'-oxidoreductase | H2O + Thioredoxin disulfide + dUDP <-> UDP + Thioredoxin | cytosol | 1.17.4.1 | COCSADRAFT_33284 or COCSADRAFT_181130 | -
cytidine-5'-monophosphate phosphohydrolase | H2O + CMP <-> Orthophosphate + Cytidine | cytosol | 3.1.3.5, 3.1.3.91, 3.1.3.- | COCSADRAFT_32652 or COCSADRAFT_171381 | -
ATP:cytidine 5'-phosphotransferase | ATP + Cytidine <-> ADP + CMP | cytosol | 2.7.1.48, 2.7.1.213 | COCSADRAFT_155561 | -
GTP:cytidine 5'-phosphotransferase | GTP + Cytidine <-> GDP + CMP | cytosol | 2.7.1.48 | COCSADRAFT_155561 | -
cytidine 3'-phosphate phosphohydrolase | H2O + 3'-CMP <-> Orthophosphate + Cytidine | cytosol | 3.1.3.6 | COCSADRAFT_32652 | -
dCMP aminohydrolase | H2O + dCMP <-> Ammonia + dUMP | cytosol | 3.5.4.12 | COCSADRAFT_169745 | -
dUTP nucleotidohydrolase | H2O + dUTP <-> Diphosphate + dUMP | cytosol | 3.6.1.23 | COCSADRAFT_182249 | -
5,10-methylenetetrahydrofolate:dUMP C-methyltransferase | 5,10-Methylenetetrahydrofolate + dUMP <-> dTMP + Dihydrofolate | cytosol | 2.1.1.45 | COCSADRAFT_314531 | -
thymidylate 5'-phosphohydrolase | H2O + dTMP <-> Orthophosphate + Thymidine | cytosol | 3.1.3.5, 3.1.3.35, 3.1.3.89, 3.1.3.- | COCSADRAFT_32652 or COCSADRAFT_172510 or COCSADRAFT_171381 | -
dTDP phosphohydrolase | H2O + dTDP <-> Orthophosphate + dTMP | cytosol | 3.6.1.5 | COCSADRAFT_214433 or COCSADRAFT_316336 | -
dTTP diphosphohydrolase | H2O + dTTP <-> Diphosphate + dTMP | cytosol | 3.6.1.9, 3.6.1.- | COCSADRAFT_120120 or COCSADRAFT_126815 | -
2'-deoxyuridine 5'-monophosphate phosphohydrolase | H2O + dUMP <-> Orthophosphate + Deoxyuridine | cytosol | 3.1.3.5, 3.1.3.89, 3.1.3.- | COCSADRAFT_32652 or COCSADRAFT_172510 or COCSADRAFT_171381 | -
deoxycytidine aminohydrolase | H2O + Deoxycytidine <-> Ammonia + Deoxyuridine | cytosol | 3.5.4.5 | COCSADRAFT_119604 | -
2'-deoxycytidine 5'-monophosphate phosphohydrolase | H2O + dCMP <-> Orthophosphate + Deoxycytidine | cytosol | 3.1.3.5, 3.1.3.89, 3.1.3.- | COCSADRAFT_32652 or COCSADRAFT_172510 or COCSADRAFT_171381 | -
ATP:dCMP phosphotransferase | ATP + dCMP <-> ADP + dCDP | cytosol | 2.7.4.14, 2.7.4.25 | COCSADRAFT_95193 | -
ATP:dCDP phosphotransferase | ATP + dCDP <-> ADP + dCTP | cytosol | 2.7.4.6 | COCSADRAFT_23633 | -
5,6-dihydrouracil amidohydrolase | H2O + 5,6-Dihydrouracil <-> 3-Ureidopropionate | cytosol | 3.5.2.2 | COCSADRAFT_256308 | -
ATP:dUDP phosphotransferase | ATP + dUDP <-> ADP + dUTP | cytosol | 2.7.4.6 | COCSADRAFT_23633 | -
(R)-5,6-dihydrothymine amidohydrolase | H2O + (R)-5,6-Dihydrothymine <-> (R)-3-Ureidoisobutyrate | cytosol | 3.5.2.2 | COCSADRAFT_256308 | -
3-hydroxypropionate:NADP+ oxidoreductase | NADP+ + 3-Hydroxypropanoate <-> NADPH + H+ + 3-Oxopropanoate | cytosol | 1.1.1.298, 1.1.1.- | COCSADRAFT_155785 | -
5,10-methylenetetrahydrofolate:deoxycytidylate 5-hydroxymethyltransferase | H2O + 5,10-Methylenetetrahydrofolate + dCMP <-> Tetrahydrofolate + 5-Hydroxymethyldeoxycytidylate | cytosol | 2.1.2.8 | - | -
ATP:5-hydroxymethyldeoxycytidylate phosphotransferase | ATP + 5-Hydroxymethyldeoxycytidylate -> ADP + 2'-Deoxy-5-hydroxymethylcytidine-5'-diphosphate | cytosol | 2.7.4.12 | - | -
ATP:2'-deoxy-5-hydroxymethylcytidine-5'-diphosphate phosphotransferase | ATP + 2'-Deoxy-5-hydroxymethylcytidine-5'-diphosphate -> ADP + 2'-Deoxy-5-hydroxymethylcytidine-5'-triphosphate | cytosol | 2.7.4.6 | COCSADRAFT_23633 | -
ATP:dTDP phosphotransferase | ATP + dTDP <-> ADP + dTTP | cytosol | 2.7.4.6 | COCSADRAFT_23633 | -
dTTP nucleotidohydrolase | H2O + dTTP <-> Orthophosphate + dTDP | cytosol | 3.6.1.5, 3.6.1.39 | COCSADRAFT_214433 or COCSADRAFT_316336 | -

Genes: COCSADRAFT_23633, COCSADRAFT_214433, COCSADRAFT_316336, COCSADRAFT_95193, COCSADRAFT_32652, COCSADRAFT_171381, COCSADRAFT_155561, COCSADRAFT_120120, COCSADRAFT_126815, COCSADRAFT_37655, COCSADRAFT_78202, COCSADRAFT_37906, XP_007700786.1, COCSADRAFT_179464, COCSADRAFT_82367, COCSADRAFT_36277, COCSADRAFT_137719, COCSADRAFT_40171, COCSADRAFT_172510, COCSADRAFT_169745, COCSADRAFT_162941, COCSADRAFT_36224, COCSADRAFT_313750, COCSADRAFT_119604, COCSADRAFT_137881, COCSADRAFT_33284, COCSADRAFT_181130, COCSADRAFT_182249, COCSADRAFT_314531, COCSADRAFT_256308, COCSADRAFT_155785